L-valine biosynthesis in Yeosuana aromativorans

Class: Amino-acid biosynthesis. Proteins placed by automatic annotation (unreviewed entries).

Sub-pathway: L-valine from pyruvate
Step 1 of 4: acetolactate synthase (EC 2.2.1.6). Genes: ilvB (GCM10007962_02560, A0A8J3BL65), ilvH (GCM10007962_02550, A0A8J3FDX3)
  2 pyruvate + H(+) = (2S)-2-acetolactate + CO2 [RHEA:25249]
Step 2 of 4: ketol-acid reductoisomerase (NADP(+)) (EC 1.1.1.86); ketol-acid reductoisomerase [NAD(P)(+)] (EC 1.1.1.383). Genes: ilvC (GCM10007962_02540, A0A8J3BFR9)
  (2R)-2,3-dihydroxy-3-methylbutanoate + NADP(+) = (2S)-2-acetolactate + NADPH + H(+) [RHEA:22068]
  (2R,3R)-2,3-dihydroxy-3-methylpentanoate + NADP(+) = (S)-2-ethyl-2-hydroxy-3-oxobutanoate + NADPH + H(+) [RHEA:13493]
Step 3 of 4: dihydroxy-acid dehydratase (EC 4.2.1.9). Genes: ilvD (GCM10007962_02570, A0A8J3BI58)
  (2R)-2,3-dihydroxy-3-methylbutanoate = 3-methyl-2-oxobutanoate + H2O [RHEA:24809]
  (2R,3R)-2,3-dihydroxy-3-methylpentanoate = (S)-3-methyl-2-oxopentanoate + H2O [RHEA:27694]
Step 4 of 4: branched-chain-amino-acid transaminase (EC 2.6.1.42). Genes: GCM10007962_09850 (A0A8J3FEM9)
  L-isoleucine + 2-oxoglutarate = (S)-3-methyl-2-oxopentanoate + L-glutamate [RHEA:24801]
  L-leucine + 2-oxoglutarate = 4-methyl-2-oxopentanoate + L-glutamate [RHEA:18321]
  L-valine + 2-oxoglutarate = 3-methyl-2-oxobutanoate + L-glutamate [RHEA:24813]
Step 4 of 4: branched-chain-amino-acid transaminase (EC 2.6.1.42). Genes: ilvK (GCM10007962_00200, A0A8J3BGT6)
  L-valine + 2-oxoglutarate = 3-methyl-2-oxobutanoate + L-glutamate [RHEA:24813]
  L-leucine + 2-oxoglutarate = 4-methyl-2-oxopentanoate + L-glutamate [RHEA:18321]
  L-isoleucine + 2-oxoglutarate = (S)-3-methyl-2-oxopentanoate + L-glutamate [RHEA:24801]
